Pathway: Quorum sensing - Corynebacterium accolens
KEGG pathway cacc02024
Organism: Corynebacterium accolens (Prokaryotes > Bacteria > Actinomycetota > Corynebacterium)
Derived from the reference map by orthology, which does not show that the pathway is active here.
Class: Cellular Processes > Cellular community - prokaryotes

[Interactions and regulation (reference wiring, genes placed by orthology)]
  luxS is linked to R-THMF (relation type not given).

[Genes]
  plcN (CACC_09065): Non-hemolytic phospholipase C precursor [K01114; EC 3.1.4.3]
  aroG (CACC_08285): Phospho-2-dehydro-3-deoxyheptonate aldolase AroG [K01626; EC 2.5.1.54]
  trpE (CACC_11565): Anthranilate synthase component 1 [K01657; EC 4.1.3.27]
  trpG (CACC_11570): Anthranilate synthase component 2 [K01658; EC 4.1.3.27]
  lcfB2 (CACC_01705): Long-chain-fatty-acid--CoA ligase [K01897; EC 6.2.1.3]
  fadD1 (CACC_01710): Long-chain-fatty-acid--CoA ligase [K01897; EC 6.2.1.3]
  fadD2 (CACC_01720): Long-chain-fatty-acid--CoA ligase [K01897; EC 6.2.1.3]
  CACC_08955: Long-chain-fatty-acid--CoA ligase FadD15 [K01897; EC 6.2.1.3]
  gsiA2 (CACC_09020): Glutathione import ATP-binding protein GsiA [K02031]
  gsiC (CACC_09010): Glutathione transport system permease protein GsiC [K02033]
  gsiD (CACC_09015): Glutathione transport system permease protein GsiD [K02034]
  CACC_07005: Bacterial extracellular solute-binding protein, family 5 [K02035]
  nikA (CACC_09005): Nickel-binding periplasmic protein precursor [K02035]
  CACC_03490: preprotein translocase subunit SecA [K03070; EC 7.4.2.8]
  CACC_06225: preprotein translocase subunit SecA [K03070; EC 7.4.2.8]
  CACC_02110: preprotein translocase subunit SecE [K03073]
  CACC_06680: preprotein translocase subunit SecG [K03075]
  CACC_02485: preprotein translocase subunit SecY [K03076]
  ffh (CACC_07825): Signal recognition particle protein [K03106; EC 3.6.5.4]
  ftsY (CACC_07870): fused signal recognition particle receptor [K03110]
  CACC_07020: preprotein translocase subunit YajC [K03210]
  yidC (CACC_11735): YidC/Oxa1 family membrane protein insertase [K03217]
  luxS (CACC_01695): S-ribosylhomocysteine lyase [K07173; EC 4.4.1.21]
  CACC_07135: hypothetical protein [K09936]
  crp (CACC_01150): CRP/FNR family transcriptional regulator, cyclic AMP receptor protein [K10914]
  ribD (CACC_06745): Riboflavin biosynthesis protein RibD [K11752; EC 3.5.4.26, 1.1.1.193]
  yxlF1 (CACC_04410): putative ABC transporter ATP-binding protein YxlF [K20490]
